Phospholipid metabolism in Rhodothalassium salexigens DSM 2132

Class: Lipid metabolism. Proteins placed by automatic annotation (unreviewed entries).

Member: acyl phosphate:glycerol-3-phosphate acyltransferase (EC 2.3.1.275). Genes: plsY (EV659_10294, A0A4R2PRY5)
  an acyl phosphate + sn-glycerol 3-phosphate = a 1-acyl-sn-glycero-3-phosphate + phosphate [RHEA:34075]
Member: phosphate acyltransferase (EC 2.3.1.274). Genes: plsX (EV659_10137, A0A4R2PVA3)
  a fatty acyl-[ACP] + phosphate = an acyl phosphate + holo-[ACP] [RHEA:42292]
